Organism: Sphaerulina musiva SO2202. Proteins placed by automatic annotation (unreviewed entries).

Sub-pathway: CO(2) and NH(3) from urea (urease route)
Step 1 of 1: urease (EC 3.5.1.5). Genes: SEPMUDRAFT_148266 (M3C2V3)
  urea + 2 H2O + H(+) = hydrogencarbonate + 2 NH4(+) [RHEA:20557]

Pathway: urea degradation (nitrogen metabolism) in Sphaerulina musiva SO2202.
